# Peptidoglycan biosynthesis - Gordonia alkanivorans
KEGG pathway gav00550
Organism: Gordonia alkanivorans (Prokaryotes > Bacteria > Actinomycetota > Gordonia)
The steps and any description are KEGG's general ones. This genome's genes are matched to them by orthology.
Class: Metabolism > Glycan biosynthesis and metabolism

Peptidoglycan is a macromolecule made of long aminosugar strands cross-linked by short peptides. It forms the cell wall in bacteria surrounding the cytoplasmic membrane. The glycan strands are typically comprised of repeating N-acetylglucosamine (GlcNAc) and N-acetylmuramic acid (MurNAc) disaccharides. Each MurNAc is linked to a peptide of three to five amino acid residues. Disaccharide subunits are first assembled on the cytoplasmic side of the bacterial membrane on a polyisoprenoid anchor (lipid I and II). Polymerization of disaccharide subunits by transglycosylases and cross-linking of glycan strands by transpeptidases occur on the other side of the membrane. Bacterial cell wall biosynthesis inhibitors form a major class of antibiotics.

[Reactions]
UDP-N-acetyl-alpha-D-glucosamine => UDP-N-acetyl-3-(1-carboxyvinyl)-D-glucosamine. Phosphoenolpyruvate + UDP-N-acetyl-alpha-D-glucosamine <=> UDP-N-acetyl-3-(1-carboxyvinyl)-D-glucosamine + Orthophosphate (R00660, EC 2.5.1.7). Catalysed by UDP-N-acetylglucosamine 1-carboxyvinyltransferase: murA (C5O27_18325).
UDP-N-acetyl-3-(1-carboxyvinyl)-D-glucosamine => UDP-N-acetylmuramate. UDP-N-acetylmuramate + NAD+ <=> UDP-N-acetyl-3-(1-carboxyvinyl)-D-glucosamine + NADH + H+ (R03191, EC 1.3.1.98). Catalysed by UDP-N-acetylmuramate dehydrogenase: murB (C5O27_01425).
UDP-N-acetylmuramate => UDP-N-acetylmuramoyl-L-alanine. ATP + UDP-N-acetylmuramate + L-Alanine <=> ADP + Orthophosphate + UDP-N-acetylmuramoyl-L-alanine (R03193, EC 6.3.2.8). Catalysed by UDP-N-acetylmuramate--alanine ligase: C5O27_12480.
UDP-N-acetylmuramoyl-L-alanine => UDP-N-acetylmuramoyl-L-alanyl-D-glutamate. ATP + UDP-N-acetylmuramoyl-L-alanine + D-Glutamate <=> ADP + Orthophosphate + UDP-N-acetylmuramoyl-L-alanyl-D-glutamate (R02783, EC 6.3.2.9). Catalysed by UDP-N-acetylmuramoylalanine--D-glutamate ligase: murD (C5O27_12465).
UDP-N-acetylmuramoyl-L-alanyl-gamma-D-glutamyl-L-lysine + D-Alanyl-D-alanine => UDPMurNAc(oyl-L-Ala-D-gamma-Glu-L-Lys-D-Ala-D-Ala). ATP + UDP-N-acetylmuramoyl-L-alanyl-gamma-D-glutamyl-L-lysine + D-Alanyl-D-alanine <=> ADP + Orthophosphate + UDPMurNAc(oyl-L-Ala-D-gamma-Glu-L-Lys-D-Ala-D-Ala) (R04573, EC 6.3.2.10). Catalysed by UDP-N-acetylmuramoyl-tripeptide--D-alanyl-D-alanine ligase: C5O27_03120.
UDPMurNAc(oyl-L-Ala-D-gamma-Glu-L-Lys-D-Ala-D-Ala) + di-trans,poly-cis-Undecaprenyl phosphate => MurAc(oyl-L-Ala-D-gamma-Glu-L-Lys-D-Ala-D-Ala)-diphospho-undecaprenol. UDPMurNAc(oyl-L-Ala-D-gamma-Glu-L-Lys-D-Ala-D-Ala) + di-trans,poly-cis-Undecaprenyl phosphate <=> UMP + MurAc(oyl-L-Ala-D-gamma-Glu-L-Lys-D-Ala-D-Ala)-diphospho-undecaprenol (R05629, EC 2.7.8.13). Catalysed by phospho-N-acetylmuramoyl-pentapeptide-transferase: C5O27_12460.
MurAc(oyl-L-Ala-D-gamma-Glu-L-Lys-D-Ala-D-Ala)-diphospho-undecaprenol => Undecaprenyl-diphospho-N-acetylmuramoyl-(N-acetylglucosamine)-L-alanyl-gamma-D-glutamyl-L-lysyl-D-alanyl-D-alanine. MurAc(oyl-L-Ala-D-gamma-Glu-L-Lys-D-Ala-D-Ala)-diphospho-undecaprenol + UDP-N-acetyl-alpha-D-glucosamine <=> Undecaprenyl-diphospho-N-acetylmuramoyl-(N-acetylglucosamine)-L-alanyl-gamma-D-glutamyl-L-lysyl-D-alanyl-D-alanine + UDP (R05662, EC 2.4.1.227). Catalysed by UDP-N-acetylglucosamine--N-acetylmuramyl-(pentapeptide) pyrophosphoryl-undecaprenol N-acetylglucosamine transferase: murG (C5O27_12475).
Undecaprenyl-diphospho-N-acetylmuramoyl-(N-acetylglucosamine)-L-alanyl-gamma-D-glutamyl-L-lysyl-D-alanyl-D-alanine => Undecaprenyl-diphospho-N-acetylmuramoyl-(N-acetylglucosamine)-L-alanyl-D-isoglutaminyl-L-lysyl-D-alanyl-D-alanine. ATP + Undecaprenyl-diphospho-N-acetylmuramoyl-(N-acetylglucosamine)-L-alanyl-gamma-D-glutamyl-L-lysyl-D-alanyl-D-alanine + Ammonia <=> ADP + Orthophosphate + Undecaprenyl-diphospho-N-acetylmuramoyl-(N-acetylglucosamine)-L-alanyl-D-isoglutaminyl-L-lysyl-D-alanyl-D-alanine (R05030, EC 6.3.5.13). Catalysed by lipid II isoglutaminyl synthase (glutamine-hydrolysing): C5O27_02955; lipid II isoglutaminyl synthase (glutamine-hydrolysing): C5O27_02950.
UDP-N-acetylmuramoyl-L-alanyl-D-glutamate => UDP-N-acetylmuramoyl-L-alanyl-gamma-D-glutamyl-meso-2,6-diaminopimelate. ATP + UDP-N-acetylmuramoyl-L-alanyl-D-glutamate + meso-2,6-Diaminoheptanedioate <=> ADP + Orthophosphate + UDP-N-acetylmuramoyl-L-alanyl-gamma-D-glutamyl-meso-2,6-diaminopimelate (R02788, EC 6.3.2.13). Catalysed by UDP-N-acetylmuramoyl-L-alanyl-D-glutamate--2,6-diaminopimelate ligase: C5O27_12450.
UDP-N-acetylmuramoyl-L-alanyl-gamma-D-glutamyl-meso-2,6-diaminopimelate + D-Alanyl-D-alanine => UDP-N-acetylmuramoyl-L-alanyl-D-glutamyl-6-carboxy-L-lysyl-D-alanyl-D-alanine. ATP + UDP-N-acetylmuramoyl-L-alanyl-gamma-D-glutamyl-meso-2,6-diaminopimelate + D-Alanyl-D-alanine <=> ADP + Orthophosphate + UDP-N-acetylmuramoyl-L-alanyl-D-glutamyl-6-carboxy-L-lysyl-D-alanyl-D-alanine (R04617, EC 6.3.2.10). Catalysed by UDP-N-acetylmuramoyl-tripeptide--D-alanyl-D-alanine ligase: C5O27_03120.
UDP-N-acetylmuramoyl-L-alanyl-D-glutamyl-6-carboxy-L-lysyl-D-alanyl-D-alanine + di-trans,poly-cis-Undecaprenyl phosphate => Undecaprenyl-diphospho-N-acetylmuramoyl-L-alanyl-D-glutamyl-meso-2,6-diaminopimeloyl-D-alanyl-D-alanine. UDP-N-acetylmuramoyl-L-alanyl-D-glutamyl-6-carboxy-L-lysyl-D-alanyl-D-alanine + di-trans,poly-cis-Undecaprenyl phosphate <=> UMP + Undecaprenyl-diphospho-N-acetylmuramoyl-L-alanyl-D-glutamyl-meso-2,6-diaminopimeloyl-D-alanyl-D-alanine (R05630, EC 2.7.8.13). Catalysed by phospho-N-acetylmuramoyl-pentapeptide-transferase: C5O27_12460.
Undecaprenyl-diphospho-N-acetylmuramoyl-L-alanyl-D-glutamyl-meso-2,6-diaminopimeloyl-D-alanyl-D-alanine => Undecaprenyl-diphospho-N-acetylmuramoyl-(N-acetylglucosamine)-L-alanyl-D-glutamyl-meso-2,6-diaminopimeloyl-D-alanyl-D-alanine. Undecaprenyl-diphospho-N-acetylmuramoyl-L-alanyl-D-glutamyl-meso-2,6-diaminopimeloyl-D-alanyl-D-alanine + UDP-N-acetyl-alpha-D-glucosamine <=> Undecaprenyl-diphospho-N-acetylmuramoyl-(N-acetylglucosamine)-L-alanyl-D-glutamyl-meso-2,6-diaminopimeloyl-D-alanyl-D-alanine + UDP (R05032, EC 2.4.1.227). Catalysed by UDP-N-acetylglucosamine--N-acetylmuramyl-(pentapeptide) pyrophosphoryl-undecaprenol N-acetylglucosamine transferase: murG.
UDP-N-acetyl-3-(1-carboxyvinyl)-D-glucosamine => UDP-N-acetylmuramate. UDP-N-acetylmuramate + NADP+ <=> UDP-N-acetyl-3-(1-carboxyvinyl)-D-glucosamine + NADPH + H+ (R03192, EC 1.3.1.98). Catalysed by UDP-N-acetylmuramate dehydrogenase: murB.
D-Alanine <=> D-Alanyl-D-alanine. ATP + 2 D-Alanine <=> ADP + Orthophosphate + D-Alanyl-D-alanine (R01150, EC 6.3.2.4). Catalysed by D-alanine-D-alanine ligase: C5O27_03125.
trans,trans-Farnesyl diphosphate => di-trans,poly-cis-Undecaprenyl diphosphate. trans,trans-Farnesyl diphosphate + 8 Isopentenyl diphosphate <=> di-trans,poly-cis-Undecaprenyl diphosphate + 8 Diphosphate (R06447, EC 2.5.1.31). Catalysed by undecaprenyl diphosphate synthase: C5O27_11775.
di-trans,poly-cis-Undecaprenyl diphosphate => di-trans,poly-cis-Undecaprenyl phosphate. di-trans,poly-cis-Undecaprenyl diphosphate + H2O <=> di-trans,poly-cis-Undecaprenyl phosphate + Orthophosphate (R05627, EC 3.6.1.27). Catalysed by undecaprenyl-diphosphatase: C5O27_14930.

[Other genes on the map]
C5O27_12445: penicillin-binding protein 2 [K03587; EC 3.4.16.4]
C5O27_04470: penicillin-binding protein [K05364]
C5O27_19130: peptidase S11 [K07258; EC 3.4.16.4]
dacB (C5O27_07915): D-alanyl-D-alanine carboxypeptidase/D-alanyl-D-alanine-endopeptidase [K07259; EC 3.4.16.4, 3.4.21.-]
C5O27_15650: peptidase M15 [K07260; EC 3.4.17.14]

[Compounds on the reference map, across all species]
UDP-N-acetyl-alpha-D-glucosamine; D-Alanine; trans,trans-Farnesyl diphosphate; UDP-N-acetylmuramoyl-L-alanyl-D-glutamate; D-Alanyl-D-alanine; UDP-N-acetylmuramate; UDP-N-acetylmuramoyl-L-alanine; di-trans,poly-cis-Undecaprenyl diphosphate; UDP-N-acetyl-3-(1-carboxyvinyl)-D-glucosamine; UDPMurNAc(oyl-L-Ala-D-gamma-Glu-L-Lys-D-Ala-D-Ala); MurAc(oyl-L-Ala-D-gamma-Glu-L-Lys-D-Ala-D-Ala)-diphospho-undecaprenol; UDP-N-acetylmuramoyl-L-alanyl-gamma-D-glutamyl-meso-2,6-diaminopimelate; UDP-N-acetylmuramoyl-L-alanyl-D-glutamyl-6-carboxy-L-lysyl-D-alanyl-D-alanine; UDP-N-acetylmuramoyl-L-alanyl-gamma-D-glutamyl-L-lysine; Undecaprenyl-diphospho-N-acetylmuramoyl-(N-acetylglucosamine)-L-alanyl-gamma-D-glutamyl-L-lysyl-D-alanyl-D-alanine; Undecaprenyl-diphospho-N-acetylmuramoyl-(N-acetylglucosamine)-L-alanyl-D-isoglutaminyl-L-lysyl-D-alanyl-D-alanine; Undecaprenyl-diphospho-N-acetylmuramoyl-(N-acetylglucosamine)-L-alanyl-D-isoglutaminyl-L-lysyl-(glycyl)5-D-alanyl-D-alanine; Crosslinked peptidoglycan; Undecaprenyl-diphospho-N-acetylmuramoyl-L-alanyl-D-glutamyl-meso-2,6-diaminopimeloyl-D-alanyl-D-alanine; Undecaprenyl-diphospho-N-acetylmuramoyl-(N-acetylglucosamine)-L-alanyl-D-glutamyl-meso-2,6-diaminopimeloyl-D-alanyl-D-alanine; Undecaprenyl-diphospho-N-acetylmuramoyl-(N-acetylglucosamine)-L-alanyl-D-isoglutaminyl-L-lysyl-(glycyl)-D-alanyl-D-alanine; Undecaprenyl-diphospho-N-acetylmuramoyl-(N-acetylglucosamine)-L-alanyl-D-isoglutaminyl-L-lysyl-(glycyl)3-D-alanyl-D-alanine; Undecaprenyl-diphospho-N-acetylmuramoyl-(N-acetylglucosamine)-L-alanyl-gamma-D-glutamyl-L-lysyl-(L-alanyl-L-alanyl)-D-alanyl-D-alanine; Undecaprenyl-diphospho-N-acetylmuramoyl-(N-acetylglucosamine)-L-alanyl-gamma-D-glutamyl-L-lysyl-(L-alanyl)-D-alanyl-D-alanine; di-trans,poly-cis-Undecaprenyl phosphate; di-trans,poly-cis-Undecaprenol; UDP-N-acetyl-alpha-D-muramoyl-L-alanyl-L-glutamate

[Related pathways]
D-Amino acid metabolism; Amino sugar and nucleotide sugar metabolism; Terpenoid backbone biosynthesis
